Organism: Glycine max
Source: MapMan bin assignment (MapMan store resource 533)

Genes assigned to this bin (2):
- LOC100790613 (pentatricopeptide repeat-containing protein At3g18970)
- LOC102664218 (pentatricopeptide repeat-containing protein At3g18970)

MapMan bin: RNA processing > organelle machinery > RNA modification > C-to-U RNA editing > PPR-type RNA editing factor activities > RNA editing factor (MEF20)
Identifier: 16.6.2.2.4.15
Parent bin: RNA processing > organelle machinery > RNA modification > C-to-U RNA editing > PPR-type RNA editing factor activities
